L-methionine biosynthesis via de novo pathway in Elstera litoralis

Class: Amino-acid biosynthesis. Proteins placed by automatic annotation (unreviewed entries).

Sub-pathway: L-homocysteine from O-succinyl-L-homoserine
Step 1 of 1. Genes: metZ (VZ95_11030, A0A0F3IS22)
  O-succinyl-L-homoserine + hydrogen sulfide = L-homocysteine + succinate [RHEA:27826]

Sub-pathway: L-homoserine from L-aspartate
Step 1 of 3: aspartate kinase (EC 2.7.2.4). Genes: VZ95_13355 (A0A0F3IR11), VZ95_03370 (A0A0F3IVV9)
  L-aspartate + ATP = 4-phospho-L-aspartate + ADP [RHEA:23776]
Step 2 of 3: aspartate-semialdehyde dehydrogenase (EC 1.2.1.11). Genes: VZ95_18095 (A0A0F3IP44)
  L-aspartate 4-semialdehyde + phosphate + NADP(+) = 4-phospho-L-aspartate + NADPH + H(+) [RHEA:24284]

Sub-pathway: L-methionine from L-homocysteine (MetE route)
Step 1 of 1: 5-methyltetrahydropteroyltriglutamate--homocysteine S-methyltransferase (EC 2.1.1.14). Genes: metE (VZ95_05485, A0A0F3IUF8)
  5-methyltetrahydropteroyltri-L-glutamate + L-homocysteine = tetrahydropteroyltri-L-glutamate + L-methionine [RHEA:21196]

Sub-pathway: L-methionine from L-homocysteine (MetH route)
Step 1 of 1: methionine synthase (EC 2.1.1.13). Genes: VZ95_03730 (A0A0F3IVQ4)
  (6S)-5-methyl-5,6,7,8-tetrahydrofolate + L-homocysteine = (6S)-5,6,7,8-tetrahydrofolate + L-methionine [RHEA:11172]

Not placed at a step:
Other members. Genes: VZ95_08460 (A0A0F3IT67)
